Organism: Coffea canephora
Source: MapMan bin assignment (PLAZA 5.0)

Genes assigned to this bin (4):
Cc02_g02820, Cc06_g02680, Cc02_g36010, Cc08_g04630

MapMan bin: Cell wall organisation > pectin > modification and degradation > pectin acetylesterase
Identifier: 21.3.5.4
Parent bin: Cell wall organisation > pectin > modification and degradation
